# Integrated stress response (ISR) signaling pathway - Desulfovibrio falkowii
KEGG pathway dfk04156
Organism: Desulfovibrio falkowii (Prokaryotes > Bacteria > Thermodesulfobacteriota > Desulfovibrio)
Genes are placed on KEGG's reference pathway by orthology. The organism may not use every step.
Only part of this genome's gene assignments is listed here.
Class: Cellular Processes > Cell growth and death

## Genes
dnaK (ACF3NB_12295): molecular chaperone DnaK [K04043]
groL (ACF3NB_02580): chaperonin GroEL [K04077; EC 5.6.1.7]
